Organism: Luteibacter yeojuensis. Proteins placed by automatic annotation (unreviewed entries).

Sub-pathway: L-cysteine from L-serine
Step 1 of 2. Genes: VI08_12685 (A0A0F3KLH8), HBF32_02930 (A0A7X5QS97)
  succinyl-CoA + L-serine = O-succinyl-L-serine + CoA [RHEA:52820]
Step 2 of 2: cysteine synthase (EC 2.5.1.47). Genes: VI08_04645 (A0A0F3KZ29), cysK (HBF32_18670, A0A7X5QY33)
  O-acetyl-L-serine + hydrogen sulfide = L-cysteine + acetate [RHEA:14829]

Pathway: L-cysteine biosynthesis (amino-acid biosynthesis) in Luteibacter yeojuensis.
